Organism: Ruminiclostridium papyrosolvens DSM 2782. Proteins placed by automatic annotation (unreviewed entries).

Sub-pathway: UDP from UMP (UMPK route)
Step 1 of 1: UMP kinase (EC 2.7.4.22). Genes: pyrH (Cpap_1039, F1TG36)
  UMP + ATP = UDP + ADP [RHEA:24400]

Sub-pathway: CTP from UDP
Step 2 of 2: CTP synthase (glutamine hydrolyzing) (EC 6.3.4.2). Genes: pyrG (Cpap_1963, F1TDT4)
  UTP + L-glutamine + ATP + H2O = CTP + L-glutamate + ADP + phosphate + 2 H(+) [RHEA:26426]
  L-glutamine + H2O = L-glutamate + NH4(+) [RHEA:15889]
  UTP + NH4(+) + ATP = CTP + ADP + phosphate + 2 H(+) [RHEA:16597]

Pathway: CTP biosynthesis via de novo pathway (pyrimidine metabolism) in Ruminiclostridium papyrosolvens DSM 2782.
